Vesicle trafficking > clathrin coated vesicle (CCV) machinery > CCV accessory factors > AUL clathrin uncoating protein
Cyanidioschyzon merolae, MapMan bin assignment (Mercator4 X4, Ensembl Plants 39)

Identifier: 22.1.6.4
Parent bin: Vesicle trafficking > clathrin coated vesicle (CCV) machinery > CCV accessory factors

Genes assigned to this bin (1):
- CYME_CML319C (hypothetical protein)
